MapMan bin: Protein biosynthesis > aminoacyl-tRNA synthetase activities > glutamyl-tRNA-dependent amidotransferase complex > component GatC
Species: Quercus lobata
Database: MapMan bin assignment (PLAZA 5.0)
Identifier: 17.2.8.3
Parent bin: Protein biosynthesis > aminoacyl-tRNA synthetase activities > glutamyl-tRNA-dependent amidotransferase complex

Genes assigned to this bin (1):
- LOC115972463 (glutamyl-tRNA(Gln) amidotransferase subunit C)
